Vesicle trafficking > post-Golgi trafficking > vesicle tethering > HOPS/CORVET tethering complexes > component VPS33
Anthoceros agrestis, MapMan bin assignment (PLAZA 5.0)

Identifier: 22.3.4.9.4
Parent bin: Vesicle trafficking > post-Golgi trafficking > vesicle tethering > HOPS/CORVET tethering complexes

Genes assigned to this bin (1):
- AagrBONN_evm.TU.Sc2ySwM_344.2563
